# Novobiocin biosynthesis - Streptomyces dengpaensis
KEGG pathway sdx00401
Organism: Streptomyces dengpaensis (Prokaryotes > Bacteria > Actinomycetota > Streptomyces)
Genes are placed on KEGG's reference pathway by orthology. The organism may not use every step.
Class: Metabolism > Biosynthesis of other secondary metabolites

Reactions:
  L-Tyrosine <=> 3-(4-Hydroxyphenyl)pyruvate. L-Tyrosine + 2-Oxoglutarate <=> 3-(4-Hydroxyphenyl)pyruvate + L-Glutamate (R00734, EC 2.6.1.1, 2.6.1.9). Catalysed by aspartate aminotransferase: C4B68_16355; histidinol-phosphate aminotransferase: hisC (C4B68_20300), C4B68_29920, C4B68_31075.
  Prephenate => 3-(4-Hydroxyphenyl)pyruvate. Prephenate + NAD+ <=> 3-(4-Hydroxyphenyl)pyruvate + CO2 + NADH + H+ (R01728, EC 1.3.1.12). Catalysed by prephenate dehydrogenase: C4B68_31700.
